Pathway: Naphthalene degradation - Natrinema versiforme
KEGG pathway nvr00626
Organism: Natrinema versiforme (Prokaryotes > Archaea > Methanobacteriota > Natrinema)
Genes are placed on KEGG's reference pathway by orthology. The organism may not use every step.
Class: Metabolism > Xenobiotics biodegradation and metabolism

[Reactions]
1-Hydroxymethylnaphthalene => 1-Naphthaldehyde. 1-Hydroxymethylnaphthalene + NAD+ <=> 1-Naphthaldehyde + NADH + H+ (R06917, EC 1.1.1.1). Catalysed by alcohol dehydrogenase, propanol-preferring: FEJ81_07705, FEJ81_08280.
(2-Naphthyl)methanol => 2-Naphthaldehyde. (2-Naphthyl)methanol + NAD+ <=> 2-Naphthaldehyde + NADH + H+ (R06927, EC 1.1.1.1). Catalysed by alcohol dehydrogenase, propanol-preferring: FEJ81_07705, FEJ81_08280.
